Pathway: Notch signaling pathway - Cyclopterus lumpus (lumpfish)
KEGG pathway clum04330
Organism: Cyclopterus lumpus (lumpfish) (Eukaryotes > Animals > Fishes > other Teleostei)
Derived from the reference map by orthology, which does not show that the pathway is active here.
Class: Environmental Information Processing > Signal transduction

[Interactions and regulation (reference wiring, genes placed by orthology)]
lfng/rfng/117736090 [FNG] activates and inhibits notch1a group (notch1a, notch2, notch3, 117736154 [NOTCH1]).
notch1a group activates dtx3 group (dtx3, dtx1, dtx2, dtx4a, 117731369 [DTX], 117733663 [DTX], 117734284 [DTX], si:dkey-3h3.3).
notch1a group is linked to rbpjl/rbpjb/117729876 [RBPSUH] via Notch intracellular domain.
rbpjl/rbpjb/117729876 [RBPSUH] induces expression of hes1 group (hes1, hes4, her12, 117746678 [HES1], 117731048 [HES5], 117731051 [HES5], 117731052 [HES5], 117731053 [HES5], 117731054 [HES5], 117731128 [HES5], 117731162 [HES5], 117731244 [HES5], 117731287 [HES5], 117733753 [HES5], 117733877 [HES5]), hey2 group (hey2, hey1, heyl, 117745375 [HEY]) and nrarpa.
rbpjl/rbpjb/117729876 [RBPSUH] binds snw1.
dll4 group (dll4, dlc, dlb, dld, 117751069 [DLL]) activates notch1a group.
jag2b/117748410 [JAG1]/117751170 [JAG2] activates and inhibits notch1a group.
adam17a activates notch1a group.
numbl/numb inhibits notch1a group.
itcha/itchb inhibits notch1a group by ubiquitination.
The complex of aph1b/117748155 [APH1] + psen1/psen2 + psenen + ncstn activates notch1a group.
The complex of ep300b group (ep300b, crebbpb, crebbpa, ep300a, kat2a, kat2b) + maml3/maml1/zmp:0000001236 activates rbpjl/rbpjb/117729876 [RBPSUH].
dvl1a inhibits notch1a group.
spen/si:ch1073-335m2.2 inhibits rbpjl/rbpjb/117729876 [RBPSUH].
The complex of 117725323 [HDAC1_2]/117738760 [HDAC1_2] + ctbp1 group (ctbp1, ctbp2a, ctbp2l, 117737375 [CTBP]) inhibits rbpjl/rbpjb/117729876 [RBPSUH].
hes1/hes4/117746678 [HES1] inhibits rbpjl/rbpjb/117729876 [RBPSUH].
The complex of 117725323 [HDAC1_2]/117738760 [HDAC1_2] + tle2b group (tle2b, tle2a, tle3a, 117728629 [GRO], 117736116 [GRO], 117736143 [GRO]) inhibits rbpjl/rbpjb/117729876 [RBPSUH].
The complex of 117725323 [HDAC1_2]/117738760 [HDAC1_2] + cirsr + ncor2 inhibits rbpjl/rbpjb/117729876 [RBPSUH].
nrarpa inhibits rbpjl/rbpjb/117729876 [RBPSUH].
zmp:0000000926 group (zmp:0000000926, atxn1a, atxn1l, 117745834 [ATXN1]) inhibits rbpjl/rbpjb/117729876 [RBPSUH].

[Genes]
dvl1a (117733296): segment polarity protein dishevelled homolog DVL-1 isoform X1 [K02353]
117736154: Notch 1 [K02599]
notch1a (117740639): Notch 1 [K02599]
ctbp1 (117737291): C-terminal-binding protein 1 isoform X1 [K04496; EC 1.1.1.428]
117737375: C-terminal-binding protein 1 isoform X1 [K04496; EC 1.1.1.428]
ctbp2a (117744182): C-terminal-binding protein 2a isoform X1 [K04496; EC 1.1.1.428]
ctbp2l (117748773): LOW QUALITY PROTEIN: C-terminal binding protein 2, like [K04496; EC 1.1.1.428]
117728629: transducin-like enhancer protein 3-B isoform X1 [K04497]
tle2b (117729303): transducin-like enhancer protein 4 isoform X1 [K04497]
tle2a (117729664): transducin-like enhancer protein 2a isoform X1 [K04497]
tle3a (117732111): transducin-like enhancer protein 3-A isoform X1 [K04497]
117736116: transducin-like enhancer protein 4 [K04497]
117736143: transducin-like enhancer protein 1 [K04497]
ep300b (117735137): histone acetyltransferase p300 [K04498; EC 2.3.1.48]
crebbpb (117735162): CREB binding protein b [K04498; EC 2.3.1.48]
crebbpa (117740985): CREB-binding protein isoform X1 [K04498; EC 2.3.1.48]
ep300a (117749214): histone acetyltransferase p300 isoform X1 [K04498; EC 2.3.1.48]
psen1 (117751364): presenilin 1 [K04505; EC 3.4.23.-]
psen2 (117737420): presenilin 2 [K04522; EC 3.4.23.-]
itcha (117730254): itchy E3 ubiquitin protein ligase a [K05632; EC 2.3.2.26]
itchb (117733265): itchy E3 ubiquitin protein ligase b [K05632; EC 2.3.2.26]
lfng (117735637): fringe [K05948; EC 2.4.1.222]
117736090: fringe [K05948; EC 2.4.1.222]
rfng (117748604): fringe [K05948; EC 2.4.1.222]
dll4 (117727900): delta [K06051]
dlc (117728055): delta [K06051]
dlb (117742697): delta [K06051]
117751069: delta [K06051]
dld (117751648): delta [K06051]
117748410: protein jagged-1a-like [K06052]
117729876: recombining binding protein suppressor of hairless-like [K06053]
rbpjl (117731133): recombining binding protein suppressor of hairless-like protein [K06053]
rbpjb (117747428): recombination signal binding protein for immunoglobulin kappa J region b isoform X1 [K06053]
hes1 (117729697): hairy-related 6 [K06054]
hes4 (117734159): hairy-related 9 isoform X1 [K06054]
117746678: transcription factor HES-1-B-like [K06054]
117731048: transcription factor HES-5-like [K06055]
117731051: transcription factor HES-5-like [K06055]
117731052: transcription factor HES-5-like [K06055]
117731053: transcription factor HES-5-like [K06055]
117731054: transcription factor HES-5-like [K06055]
117731128: transcription factor HES-5-like [K06055]
117731162: transcription factor HES-5-like [K06055]
117731244: transcription factor HES-5-like [K06055]
117731287: transcription factor HES-5-like [K06055]
117733753: transcription factor HES-5-like [K06055]
her12 (117733832): hairy-related 12 [K06055]
117733877: transcription factor HES-5-like [K06055]
numbl (117741936): LOW QUALITY PROTEIN: numb-like protein [K06057]
numb (117751382): protein numb homolog isoform X1 [K06057]
117731369: deltex [K06058; EC 2.3.2.27]
dtx3 (117733257): deltex [K06058; EC 2.3.2.27]
117733663: deltex [K06058; EC 2.3.2.27]
117734284: deltex [K06058; EC 2.3.2.27]
si:dkey-3h3.3 (117736496): deltex [K06058; EC 2.3.2.27]
dtx1 (117736938): deltex [K06058; EC 2.3.2.27]
dtx2 (117742309): deltex [K06058; EC 2.3.2.27]
dtx4a (117748086): deltex [K06058; EC 2.3.2.27]
adam17a (117751347): disintegrin and metalloproteinase domain-containing protein 17 [K06059; EC 3.4.24.86]
maml3 (117731172): mastermind [K06061]
maml1 (117737785): mastermind [K06061]
zmp:0000001236 (117741905): mastermind [K06061]
kat2a (117735271): histone acetyltransferase KAT2A [K06062; EC 2.3.1.48]
kat2b (117739561): histone acetyltransferase KAT2B [K06062; EC 2.3.1.48]
snw1 (117727430): SNW domain-containing protein 1 [K06063]
ncor2 (117736992): LOW QUALITY PROTEIN: nuclear receptor corepressor 2 [K06065]
cirsr (117751020): CBF1 interacting corepressor [K06066]
117725323: probable histone deacetylase 1-B [K06067; EC 3.5.1.98]
117738760: probable histone deacetylase 1-B [K06067; EC 3.5.1.98]
psenen (117745211): presenilin enhancer 2 [K06170]
ncstn (117746038): nicastrin [K06171]
aph1b (117728857): gamma-secretase subunit APH-1 [K06172]
117748155: gamma-secretase subunit APH-1 [K06172]
hey2 (117727142): hairy\/enhancer-of-split related with YRPW motif protein 2 [K09091]
hey1 (117739012): hairy\/enhancer-of-split related with YRPW motif protein 1 [K09091]
heyl (117739409): hairy\/enhancer-of-split related with YRPW motif-like protein [K09091]
117745375: hairy\/enhancer-of-split related with YRPW motif protein 1-like [K09091]
notch2 (117729192): Notch 2 [K20994]
notch3 (117735112): Notch 3 [K20995]
jag2b (117727862): jagged-2 [K21635]
117751170: jagged-2 [K21635]
zmp:0000000926 (117733944): ataxin-1 [K23616]
atxn1a (117738900): ataxin-1 [K23616]
117745834: ataxin-1 [K23616]
atxn1l (117751023): ataxin-1 [K23616]
si:ch1073-335m2.2 (117730649): LOW QUALITY PROTEIN: msx2-interacting protein [K25100]
spen (117733195): msx2-interacting protein isoform X1 [K25100]
nrarpa (117740507): Notch-regulated ankyrin repeat-containing protein [K26480]
